Organism: Solanum lycopersicum
Source: PlantRegMap
Method: promoter scan with the factor's binding motif, no further support

Genes with the motif in their promoter (370):
Solyc08g078020.1, Solyc11g072790.1, Solyc11g073140.1, Solyc03g044700.1, Solyc01g009570.2, Solyc12g049400.1, Solyc03g020000.2, Solyc05g026360.2, SSADH, CZFP1, Solyc10g046790.1, Solyc10g045220.1, Solyc03g123400.1, Solyc04g082790.2, Solyc10g074700.1, Solyc03g093680.2, Solyc03g120490.2, Solyc03g043780.1, Solyc09g010840.1, Solyc01g095990.2, Solyc09g014630.1, Solyc09g015640.1, Solyc04g079350.1, Solyc10g006970.2, Solyc02g078610.2,
Solyc10g008180.1, Solyc08g044410.1, Solyc11g042500.1, Solyc03g096550.2, Solyc03g044040.1, Solyc12g014040.1, Solyc12g040760.1, Solyc03g059180.2, Solyc01g080890.2, Solyc00g007980.1, Solyc09g074820.2, Solyc03g025860.2, Solyc08g080920.2, Solyc10g055620.1, Solyc00g016470.1, Solyc08g068520.2, Solyc05g026470.1, Solyc06g071790.2, Solyc01g006240.2, Solyc02g091250.1, Solyc04g081750.2, Solyc09g091410.1, Solyc01g094430.1, Solyc01g111810.2, Solyc10g007360.2,
Solyc07g049170.1, Solyc01g108190.2, Solyc00g007950.1, TomloxE, Solyc06g016680.1, Solyc09g061780.1, Solyc09g015470.2, Solyc03g059070.2, Solyc00g014170.1, Solyc09g061310.2, Solyc05g050540.2, Solyc07g019490.1, Solyc07g053000.1, Solyc09g082950.1, Solyc12g038980.1, Solyc12g036900.1, Solyc03g025490.2, Solyc05g017880.1, Solyc01g106050.2, Solyc07g065420.1, Solyc06g060610.2, Solyc01g110620.1, Solyc01g105470.2, Solyc06g011590.1, Solyc02g080320.2,
Solyc12g006590.1, Solyc07g040730.1, Solyc00g008910.1, Solyc07g005370.2, Solyc01g008190.2, Solyc12g019110.1, Solyc12g099640.1, Solyc07g038190.2, Solyc01g079110.2, Solyc11g069670.1, Solyc12g010780.1, Solyc04g079070.2, Solyc02g091450.2, Solyc06g011500.1, Solyc01g088440.2, Solyc04g024580.1, Solyc01g087840.2, Solyc10g007430.1, Solyc11g022480.1, Solyc12g036240.1, Solyc05g023710.2, Solyc07g039240.1, Solyc06g034310.2, Solyc07g052690.2, Solyc04g077520.2,
Solyc05g041970.1, Solyc09g042230.1, Solyc00g165190.1, Solyc09g072520.1, Solyc05g043280.1, Solyc02g064890.1, Solyc06g036460.2, Aucsia-1, Solyc03g078380.1, Solyc01g108820.1, Solyc00g073900.1, Solyc08g023420.1, Solyc08g023430.1, Solyc02g087540.1, Solyc12g038240.1, Solyc11g043150.1, Solyc07g039320.2, Solyc11g012250.1, Solyc01g095130.2, Solyc07g018010.2, Solyc11g011340.1, Solyc08g006680.2, Solyc01g057850.2, Solyc10g047540.1, Solyc04g080770.2,
Solyc01g097880.2, Solyc02g091120.2, Solyc11g065960.1, Solyc07g066270.2, Solyc11g017150.1, Solyc05g047710.2, Solyc11g008130.1, Solyc03g064020.2, Solyc02g067590.1, Solyc01g065950.1, Solyc04g081970.2, Solyc03g019980.1, Solyc03g123690.1, Solyc01g010540.2, Solyc06g069110.2, Solyc02g063250.2, Solyc06g073710.2, Solyc02g070220.2, Solyc10g054040.1, Solyc11g008280.1, Solyc12g007050.1, Solyc03g111670.2, Solyc00g008020.1, Solyc10g008490.2, Solyc09g082480.1,
Solyc01g095560.2, Solyc07g051950.2, Solyc01g068040.1, Solyc11g020200.1, Solyc07g017870.1, Solyc06g035640.1, Solyc02g043990.1, Solyc01g088370.2, Solyc05g015600.1, Solyc02g078110.1, Solyc06g005720.2, Solyc09g064940.2, Solyc10g085270.1, Solyc05g010760.1, Solyc04g053040.2, Solyc12g019870.1, Solyc02g071840.1, ctu1, Solyc10g007230.1, Solyc04g014410.2, Solyc05g015400.1, Solyc06g082580.2, Solyc07g026770.2, Solyc03g115520.2, Solyc06g061220.1,
Solyc05g056380.2, Solyc06g083010.1, Solyc00g112930.2, Solyc04g076600.1, Solyc03g063280.2, Solyc01g073980.1, Solyc01g065940.1, Solyc01g049810.2, Solyc10g054770.1, Solyc11g013390.1, Solyc02g022910.2, Solyc06g009200.2, Solyc10g011940.1, Solyc03g114780.2, Solyc12g007300.1, Solyc05g052790.2, Solyc01g066240.1, Solyc09g065020.2, Solyc10g045770.1, Solyc06g011640.1, Solyc01g105480.2, Solyc09g075520.1, Solyc05g052410.1, Solyc06g072330.2, Solyc12g062350.1,
Solyc10g076950.1, Solyc05g041260.1, Solyc03g095820.2, Solyc06g048900.1, Solyc04g080680.2, Solyc08g061260.2, HSP17.4, Solyc12g010110.1, GA2ox4, Solyc05g005070.2, Solyc12g062730.1, Solyc06g069260.1, Solyc01g098430.2, Solyc10g083600.1, Solyc09g031690.2, Solyc12g088120.1, Solyc08g016270.1, Solyc02g094600.2, Solyc04g015960.2, Solyc02g087730.2, Solyc07g021110.1, Solyc12g017570.1, Solyc10g047650.1, Solyc08g006830.2, Solyc10g047790.1,
Solyc07g043150.1, ODD, Solyc03g025620.2, Solyc08g081030.1, Solyc11g020350.1, Solyc11g013020.1, Solyc09g018410.1, Solyc08g016650.1, Solyc07g064350.1, Solyc10g084130.1, Solyc08g061640.1, Solyc12g042790.1, Solyc01g100390.2, Solyc10g053900.1, Solyc04g071290.2, Solyc10g076370.1, Solyc01g100030.2, Solyc12g006600.1, Solyc09g090200.2, Solyc09g055650.1, Solyc08g080210.2, Solyc12g010880.1, Solyc05g041670.1, Solyc05g005330.2, Solyc07g027000.1,
Solyc05g054650.1, Solyc05g054440.2, Solyc06g061080.2, Solyc06g074220.2, Solyc07g055400.1, Solyc06g065170.2, Solyc06g060600.1, Solyc08g082570.2, Solyc09g065510.2, Solyc03g044170.1, Solyc02g078170.1, Solyc04g080630.2, Solyc05g016180.2, Solyc02g076700.1, Solyc01g079970.2, Solyc10g074770.1, twi1, Solyc11g050790.1, Solyc11g061930.1, Solyc01g066470.2, Solyc05g018780.1, Solyc04g051110.1, Solyc07g041500.2, Solyc01g006460.1, Solyc03g097320.2,
Solyc05g016270.1, Solyc04g076790.2, Solyc08g075460.2, Solyc01g060200.1, Solyc05g005820.2, Acx1B, Solyc01g108890.2, Solyc02g067660.2, Solyc04g077110.2, Solyc10g045620.1, Solyc11g069930.1, Solyc05g014300.1, Solyc11g008920.1, Solyc07g005360.2, Solyc02g030620.1, Solyc02g005490.2, Solyc04g056680.1, Solyc12g082770.1, Solyc12g014020.1, Solyc01g106950.2, Solyc09g011620.1, Solyc04g024790.1, Solyc06g009240.2, Solyc10g009260.1, Solyc07g039330.2,
Solyc12g099020.1, Solyc01g066220.1, Solyc01g106700.2, Solyc03g116980.1, Solyc11g006540.1, Solyc08g062230.1, Solyc07g063870.2, Solyc01g086780.1, Solyc06g011370.2, Solyc11g028140.1, Solyc01g079550.2, Solyc03g005330.1, Solyc03g121340.1, Solyc11g027840.1, Solyc01g009510.1, Solyc08g062440.1, Solyc09g011450.2, Solyc07g042460.1, Solyc12g088090.1, EIF6, RPA32b, Solyc07g022790.2, Solyc01g091180.2, Solyc02g076960.2, Solyc06g082350.2,
Solyc04g024910.1, Solyc07g045150.2, Solyc05g043270.1, Solyc10g081750.1, Solyc09g005830.1, Solyc09g014640.1, Solyc10g054780.1, Solyc06g054150.1, Solyc11g064780.1, Solyc09g098060.2, Solyc02g090230.2, Solyc08g062570.1, Solyc08g078710.1, Solyc03g120520.1, Solyc12g010160.1, Solyc03g019750.2, Solyc03g112280.2, Solyc10g046800.1, Solyc11g013740.1, Solyc11g042760.1, Solyc12g035380.1, Solyc01g097620.1, Solyc06g054180.1, Solyc05g026070.1, Solyc08g081270.2,
Solyc10g045400.1, Solyc03g082950.2, TIL', Solyc07g066090.2, Solyc07g005410.2, Solyc09g018850.2, Solyc12g019580.1, Solyc03g082830.1, Solyc07g044800.2, Solyc00g027650.1, Solyc06g036780.2, Solyc11g007740.1, Solyc05g018810.2, Solyc10g008170.2, Solyc02g038640.1, Solyc11g007600.1, Solyc03g081330.1, Solyc08g036520.2, Solyc08g078790.1, Solyc10g054620.1

Regulon: Solyc05g055480.2 targets
